Organism: Paenirhodobacter ferrireducens. Proteins placed by automatic annotation (unreviewed entries).

Sub-pathway: carbamoyl phosphate from L-arginine
Step 1 of 2: arginine deiminase (EC 3.5.3.6). Genes: arcA (EOW65_10575, A0A443LFP0)
  L-arginine + H2O = L-citrulline + NH4(+) [RHEA:19597]

Pathway: L-arginine degradation via ADI pathway (amino-acid degradation) in Paenirhodobacter ferrireducens.
